(R,R)-butane-2,3-diol biosynthesis in Flavilitoribacter nigricans DSM 23189 = NBRC 102662

Class: Polyol metabolism. Proteins placed by automatic annotation (unreviewed entries).

Sub-pathway: (R,R)-butane-2,3-diol from pyruvate
Step 2 of 3: acetolactate decarboxylase (EC 4.1.1.5). Genes: CRP01_05290 (A0A2D0NGV8)
  (2S)-2-acetolactate + H(+) = (R)-acetoin + CO2 [RHEA:21580]
